Peptidoglycan recycling in Kangiella geojedonensis

Class: Cell wall biogenesis. Proteins placed by automatic annotation (unreviewed entries).

Member: anhydro-N-acetylmuramic acid kinase (EC 2.7.1.170). Genes: anmK (TQ33_1963, A0A0F6RDG8)
  1,6-anhydro-N-acetyl-beta-muramate + ATP + H2O = N-acetyl-D-muramate 6-phosphate + ADP + H(+) [RHEA:24952]
Member: UDP-N-acetylmuramate L-alanyl-gamma-D-glutamyl-meso-2,6-diaminoheptanedioate ligase (EC 6.3.2.45). Genes: mpl (TQ33_1786, A0A0F6RD99)
  UDP-N-acetyl-alpha-D-muramate + L-alanyl-gamma-D-glutamyl-meso-2,6-diaminopimelate + ATP = UDP-N-acetyl-alpha-D-muramoyl-L-alanyl-gamma-D-glutamyl-meso-2,6-diaminopimelate + ADP + phosphate + H(+) [RHEA:29563]
Other members. Genes: nagZ (TQ33_1114, A0A0F6TQL3)
